# Protein homeostasis > ubiquitin-proteasome system > ubiquitin-fold protein deconjugation > ubiquitin deconjugation > UBP deubiquitinase activities > deubiquitinase (UBP6-7)

Organism: Avicennia marina
Source: MapMan bin assignment (PLAZA 5.0)

Genes assigned to this bin (1):
- MSTRG.22603

Identifier: 19.2.3.1.1.4
Parent bin: Protein homeostasis > ubiquitin-proteasome system > ubiquitin-fold protein deconjugation > ubiquitin deconjugation > UBP deubiquitinase activities
